UMP biosynthesis via de novo pathway in Hansenula ciferrii

Class: Pyrimidine metabolism. Proteins placed by automatic annotation (unreviewed entries).

Sub-pathway: (S)-dihydroorotate from bicarbonate
Step 2 of 3: aspartate carbamoyltransferase (EC 2.1.3.2); carbamoyl-phosphate synthase (glutamine-hydrolyzing) (EC 6.3.5.5); carbamoyl-phosphate synthase (ammonia) (EC 6.3.4.16); glutaminase (EC 3.5.1.2). Genes: URA2 (BN7_6468, K0KUK9)
  carbamoyl phosphate + L-aspartate = N-carbamoyl-L-aspartate + phosphate + H(+) [RHEA:20013]
  hydrogencarbonate + L-glutamine + 2 ATP + H2O = carbamoyl phosphate + L-glutamate + 2 ADP + phosphate + 2 H(+) [RHEA:18633]
  hydrogencarbonate + NH4(+) + 2 ATP = carbamoyl phosphate + 2 ADP + phosphate + 2 H(+) [RHEA:18029]
  L-glutamine + H2O = L-glutamate + NH4(+) [RHEA:15889]

Sub-pathway: orotate from (S)-dihydroorotate (quinone route)
Step 1 of 1: dihydroorotate dehydrogenase (quinone) (EC 1.3.5.2). Genes: URA9 (BN7_2901, K0KQ66)
  (S)-dihydroorotate + a quinone = orotate + a quinol [RHEA:30187]

Sub-pathway: UMP from orotate
Step 2 of 2: orotidine-5'-phosphate decarboxylase (EC 4.1.1.23). Genes: URA3 (BN7_2071, K0KK24)
  orotidine 5'-phosphate + H(+) = UMP + CO2 [RHEA:11596]

Not placed at a step:
Other members. Genes: BN7_4897 (K0KJB5), BN7_3301 (K0KNJ8)
